MapMan bin: RNA processing > RNA surveillance > exosome complex > associated co-factor activities > exoribonuclease (RRP6L)
Species: Brassica oleracea
Database: MapMan bin assignment (PLAZA 5.0)
Identifier: 16.4.1.2.1
Parent bin: RNA processing > RNA surveillance > exosome complex > associated co-factor activities

Genes assigned to this bin (5):
BolC1t03409H, BolC4t23275H, BolC4t27671H, BolC6t36935H, BolC9t57847H
